A KEGG organism pathway
Organism: Laribacter hongkongensis (Prokaryotes > Bacteria > Betaproteobacteria > Laribacter)
The steps and any description are KEGG's general ones. This genome's genes are matched to them by orthology.
Only part of this genome's gene assignments is listed here.

[Genes]
* petA (LHK_02890): PetA [K00411; EC 7.1.1.8]

The pathway described above: Efferocytosis - Laribacter hongkongensis
KEGG pathway lhk04148
Class: Cellular Processes > Transport and catabolism
